Organism: Viridothelium virens. Proteins placed by automatic annotation (unreviewed entries).

Sub-pathway: L-serine from 3-phospho-D-glycerate
Step 1 of 3: phosphoglycerate dehydrogenase (EC 1.1.1.95). Genes: EV356DRAFT_529036 (A0A6A6HMB6), EV356DRAFT_499703 (A0A6A6HP11)
  (2R)-3-phosphoglycerate + NAD(+) = 3-phosphooxypyruvate + NADH + H(+) [RHEA:12641]
Step 2 of 3: phosphoserine transaminase (EC 2.6.1.52). Genes: EV356DRAFT_449007 (A0A6A6H591)
  O-phospho-L-serine + 2-oxoglutarate = 3-phosphooxypyruvate + L-glutamate [RHEA:14329]
  4-(phosphooxy)-L-threonine + 2-oxoglutarate = (R)-3-hydroxy-2-oxo-4-phosphooxybutanoate + L-glutamate [RHEA:16573]

Not placed at a step:
Other members. Genes: EV356DRAFT_456941 (A0A6A6GST5)

Pathway: L-serine biosynthesis (amino-acid biosynthesis) in Viridothelium virens.
